A KEGG organism pathway
Organism: Sphingobacterium spiritivorum (Prokaryotes > Bacteria > Bacteroidota > Sphingobacterium)
Projected from a reference pathway through KEGG orthologs, so not all of it need apply to this organism.

Genes
mfd (I6J01_09545): transcription-repair coupling factor [K03723; EC 5.6.2.4]
uvrA (I6J01_06320): excinuclease ABC subunit UvrA [K03701]
uvrA (I6J01_08635): excinuclease ABC subunit UvrA [K03701]
uvrB (I6J01_05995): excinuclease ABC subunit UvrB [K03702]
I6J01_05575: excinuclease ABC subunit C [K03703]
I6J01_01970: UvrD-helicase domain-containing protein [K03657; EC 5.6.2.4]
polA (I6J01_07530): DNA polymerase I [K02335; EC 2.7.7.7]
ligA (I6J01_15665): NAD-dependent DNA ligase LigA [K01972; EC 6.5.1.2]

The pathway described above: Nucleotide excision repair - Sphingobacterium spiritivorum
KEGG pathway sspi03420
Class: Genetic Information Processing > Replication and repair

Nucleotide excision repair (NER) is a mechanism to recognize and repair bulky DNA damage caused by compounds, environmental carcinogens, and exposure to UV-light. In humans hereditary defects in the NER pathway are linked to at least three diseases: xeroderma pigmentosum (XP), Cockayne syndrome (CS), and trichothiodystrophy (TTD). The repair of damaged DNA involves at least 30 polypeptides within two different sub-pathways of NER known as transcription-coupled repair (TCR-NER) and global genome repair (GGR-NER). TCR refers to the expedited repair of lesions located in the actively transcribed strand of genes by RNA polymerase II (RNAP II). In GGR-NER the first step of damage recognition involves XPC-hHR23B complex together with XPE complex (in prokaryotes, uvrAB complex). The following steps of GGR-NER and TCR-NER are similar.
